EMBL GEMs Roseovarius mucosus SMR3: Nucleotides and nucleic acids
Organism: Roseovarius mucosus SMR3
8 reactions and 7 genes.
The model file names no subsystems; reactions are grouped by the subsystem or pathway that their identifiers have in BiGG, VMH, KEGG or MetaCyc, so a group may be only a fragment of its pathway.

1. 3  nucleotidase  3  AMP (3NUCLE1), EC 3.1.3.6
   H2O + 3'-AMP → Adenosine + Phosphate  (cytosol)
   Genes: WP_081506919.1

2. 3  nucleotidase  3  UMP (3NUCLE2), EC 3.1.3.6
   H2O + 3'-UMP → Phosphate + Uridine  (cytosol)
   Genes: WP_081506919.1

3. 3  nucleotidase  3  cMP (3NUCLE3), EC 3.1.3.6
   H2O + 3'-cmp → Cytidine + Phosphate  (cytosol)
   Genes: WP_081506919.1

4. 3  nucleotidase  guanosine 3  phosphate (3NUCLE4), EC 3.1.3.6
   H2O + 3'-GMP → Guanosine + Phosphate  (cytosol)
   Genes: WP_081506919.1

5. Deoxycytidine kinase (ADADir), EC 2.7.1.145, 2.7.1.213, 2.7.1.74
   ATP + Deoxycytidine → ADP + DCMP + H+  (cytosol)

6. Phosphoribosylformylglycinamidine synthase (PRFGS_1), EC 6.3.5.3
   ATP + N2-Formyl-N1-(5-phospho-D-ribosyl)glycinamide + L-Glutamine + H2O → ADP + 2-(Formamido)-N1-(5-phospho-D-ribosyl)acetamidine + L-Glutamate + 2 H+ + Phosphate  (cytosol)
   Genes: WP_008280818.1 and WP_081506083.1 and WP_081506449.1

7. Phosphoribosylaminoimidazole synthetase (PRAIS_1), EC 6.3.3.1
   ATP + 2-(Formamido)-N1-(5-phospho-D-ribosyl)acetamidine → ADP + 5-amino-1-(5-phospho-D-ribosyl)imidazole + H+ + Phosphate  (cytosol)
   Genes: WP_081506074.1

8. Uricase (URIC), EC 1.7.3.3
   2 H2O + O2 + Urate → Allantoin + CO2 + Hydrogen peroxide  (cytosol)
   Genes: WP_081507570.1 or WP_081507571.1